Polypeptide chain elongation in Cryobacterium ruanii

Class: Protein biosynthesis. Proteins placed by automatic annotation (unreviewed entries).

Other members. Genes: efp (E3T47_04905, A0A4R9AQ90)
